Phosphatidylcholine biosynthesis in Heliornis fulica

Class: Phospholipid metabolism. Proteins placed by automatic annotation (unreviewed entries).

Sub-pathway: phosphatidylcholine from phosphocholine
Step 1 of 2: choline-phosphate cytidylyltransferase (EC 2.7.7.15). Genes: Pcyt1a (HELFUL_R04883, A0A7L2B407), Pcyt1b (HELFUL_R14060, A0A7L2B541)
  phosphocholine + CTP + H(+) = CDP-choline + diphosphate [RHEA:18997]

Not placed at a step:
Member. Genes: Pemt (HELFUL_R02075, A0A7L2BBI1)
  1-hexadecanoyl-2-(4Z,7Z,10Z,13Z,16Z,19Z-docosahexaenoyl)-sn-glycero-3-phosphoethanolamine + S-adenosyl-L-methionine = 1-hexadecanoyl-2-(4Z,7Z,10Z,13Z,16Z,19Z-docosahexaenoyl)-sn-glycero-3-phospho-N-methylethanolamine + S-adenosyl-L-homocysteine + H(+) [RHEA:70763]
  1,2-di-(9Z,12Z-octadecadienoyl)-sn-glycero-3-phospho-N,N-dimethylethanolamine + S-adenosyl-L-methionine = 1,2-di-(9Z,12Z-octadecadienoyl)-sn-glycero-3-phosphocholine + S-adenosyl-L-homocysteine + H(+) [RHEA:70747]
  1,2-di-(9Z,12Z,15Z-octadecatrienoyl)-sn-glycero-3-phospho-N,N-dimethylethanolamine + S-adenosyl-L-methionine = 1,2-di-(9Z,12Z,15Z-octadecatrienoyl)-sn-glycero-3-phosphocholine + S-adenosyl-L-homocysteine + H(+) [RHEA:70759]
  1,2-di-(9Z,12Z,15Z-octadecatrienoyl)-sn-glycero-3-phosphoethanolamine + S-adenosyl-L-methionine = 1,2-di-(9Z,12Z,15Z-octadecatrienoyl)-sn-glycero-3-phospho-N-methylethanolamine + S-adenosyl-L-homocysteine + H(+) [RHEA:70751]
  1-hexadecanoyl-2-(4Z,7Z,10Z,13Z,16Z,19Z-docosahexaenoyl)-sn-glycero-3-phospho-N-methylethanolamine + S-adenosyl-L-methionine = 1-hexadecanoyl-2-(4Z,7Z,10Z,13Z,16Z,19Z-docosahexaenoyl)-sn-glycero-3-phospho-N,N-dimethylethanolamine + S-adenosyl-L-homocysteine + H(+) [RHEA:70767]
  1,2-di-(9Z,12Z-octadecadienoyl)-sn-glycero-3-phospho-N-methylethanolamine + S-adenosyl-L-methionine = 1,2-di-(9Z,12Z-octadecadienoyl)-sn-glycero-3-phospho-N,N-dimethylethanolamine + S-adenosyl-L-homocysteine + H(+) [RHEA:70743]
  1,2-di-(9Z-octadecenoyl)-sn-glycero-3-phospho-N-methylethanolamine + S-adenosyl-L-methionine = 1,2-di-(9Z-octadecenoyl)-sn-glycero-3-phospho-N,N-dimethylethanolamine + S-adenosyl-L-homocysteine + H(+) [RHEA:46112]
  1,2-di-(9Z,12Z,15Z-octadecatrienoyl)-sn-glycero-3-phospho-N-methylethanolamine + S-adenosyl-L-methionine = 1,2-di-(9Z,12Z,15Z-octadecatrienoyl)-sn-glycero-3-phospho-N,N-dimethylethanolamine + S-adenosyl-L-homocysteine + H(+) [RHEA:70755]
  1,2-di-(9Z-octadecenoyl)-sn-glycero-3-phospho-N,N-dimethylethanolamine + S-adenosyl-L-methionine = 1,2-di-(9Z-octadecenoyl)-sn-glycero-3-phosphocholine + S-adenosyl-L-homocysteine + H(+) [RHEA:70623]
  1,2-di-(9Z-octadecenoyl)-sn-glycero-3-phosphoethanolamine + S-adenosyl-L-methionine = 1,2-di-(9Z-octadecenoyl)-sn-glycero-3-phospho-N-methylethanolamine + S-adenosyl-L-homocysteine + H(+) [RHEA:70619]
  1,2-di-(9Z,12Z-octadecadienoyl)-sn-glycero-3-phosphoethanolamine + S-adenosyl-L-methionine = 1,2-di-(9Z,12Z-octadecadienoyl)-sn-glycero-3-phospho-N-methylethanolamine + S-adenosyl-L-homocysteine + H(+) [RHEA:70739]
  1-hexadecanoyl-2-(4Z,7Z,10Z,13Z,16Z,19Z-docosahexaenoyl)-sn-glycero-3-phospho-N,N-dimethylethanolamine + S-adenosyl-L-methionine = 1-hexadecanoyl-2-(4Z,7Z,10Z,13Z,16Z,19Z-docosahexaenoyl)-sn-glycero-3-phosphocholine + S-adenosyl-L-homocysteine + H(+) [RHEA:70771]
